One subsystem of EMBL GEMs Aeromonas salmonicida subsp salmonicida A449, a genome-scale metabolic model of Aeromonas salmonicida subsp salmonicida A449: 3 reactions and 1 gene.
The model file names no subsystems; reactions are grouped by the subsystem or pathway that their identifiers have in BiGG, VMH, KEGG or MetaCyc, so a group may be only a fragment of its pathway.

reaction | equation | compartment | EC | gene rule | PMID
FMNH2 dependent monooxygenase | Reduced FMN + O2 + Taurine -> Aminoacetaldehyde + FMN + H+ + H2O + Sulfite | cytosol | - | - | -
Aminoacetaldehyde oxidation | Aminoacetaldehyde + H2O + Nicotinamide adenine dinucleotide -> Glycine + 2 H+ + Nicotinamide adenine dinucleotide - reduced | cytosol | - | WP_005311089.1 | -
Metanesulfonate reductase  NADPH2 | 3 H2O + 3 Nicotinamide adenine dinucleotide phosphate + Methanethiol <-> 4 H+ + Methanesulfonate + 3 Nicotinamide adenine dinucleotide phosphate - reduced | cytosol | 1.8.2.2 | - | -

Subsystem: Sulfur metabolism